EMBL GEMs Actinobacillus succinogenes 130Z: Methionine Metabolism
Organism: Actinobacillus succinogenes 130Z
18 reactions and 13 genes.
The model file names no subsystems; reactions are grouped by the subsystem or pathway that their identifiers have in BiGG, VMH, KEGG or MetaCyc, so a group may be only a fragment of its pathway.

reaction | equation | compartment | EC | gene rule | PMID
HSERTA: Homoserine O trans acetylase | Acetyl-CoA + L-Homoserine ⇌ CoA + O Acetyl L homoserine | cytosol | 2.3.1.31 | WP_012073462.1 | -
AHSERL2: O acetylhomoserine  thiol  lyase | Hydrogen sulfide + O Acetyl L homoserine → Acetate + H+ + L-Homocysteine | cytosol | 2.5.1.49 | WP_012073354.1 | -
AHCi: Adenosylhomocysteinase | S-Adenosyl-L-homocysteine + H2O ⇌ Adenosine + L-Homocysteine | cytosol | 3.3.1.1 | - | -
CYSTS: Cystathionine beta synthase | L-Homocysteine + L-Serine → L-Cystathionine + H2O | cytosol | 4.2.1.22 | - | -
CYSTL: Cystathionine b-lyase | L-Cystathionine + H2O → L-Homocysteine + Ammonium + Pyruvate | cytosol | 4.4.1.8 | WP_012072878.1 | -
HCYSMT: Homocysteine S-methyltransferase | S-Adenosyl-L-methionine + L-Homocysteine → S-Adenosyl-L-homocysteine + H+ + L-Methionine | cytosol | 2.1.1.10 | WP_012073151.1 | -
AHCYSNS: S-adenosylhomocysteine nucleosidase | S-Adenosyl-L-homocysteine + H2O → Adenine + S-Ribosyl-L-homocysteine | cytosol | 3.2.2.9 | WP_012073245.1 | -
RHCCE: S-ribosylhomocysteine cleavage enzyme | S-Ribosyl-L-homocysteine → 4,5-dihydroxy-2,3-pentanedione + L-Homocysteine | cytosol | 4.4.1.21 | WP_012072438.1 | -
DHPTDCs2: 4,5-dihydroxy-2,3-pentanedione cyclization (spontaneous) | 4,5-dihydroxy-2,3-pentanedione → (2R,4S)-2-methyl-2,4-dihydroxydihydrofuran-3-one | cytosol | - | none (spontaneous) | -
MTHTHFSs: (2R,4S)-2-methyl-2,3,3,4-tetrahydroxytetrahydrofuran synthesis (spontaneous) | H2O + (2R,4S)-2-methyl-2,4-dihydroxydihydrofuran-3-one → (2R,4S)-2-methyl-2,3,3,4-tetrahydroxytetrahydrofuran | cytosol | - | none (spontaneous) | -
METS_1: METS | 5-Methyltetrahydrofolate + L-Homocysteine → L-Methionine + 5,6,7,8-Tetrahydrofolate | cytosol | 2.1.1.13 | WP_012072466.1 | -
METAT: Methionine adenosyltransferase | ATP + H2O + L-Methionine → S-Adenosyl-L-methionine + Phosphate + Diphosphate | cytosol | 2.5.1.6 | WP_012072583.1 | -
METGL: Methionine g lyase | H2O + L-Methionine → 2-Oxobutanoate + Ammonium + Methanethiol | cytosol | 4.4.1.11 | - | -
METOX1s: Methionine oxidation (spontaneous) | Hydrogen peroxide + L-Methionine → H2O + L-Methionine Sulfoxide | cytosol | - | none (spontaneous) | -
METSOXR1: L-methionine-S-oxide reductase | L-Methionine Sulfoxide + Reduced thioredoxin → H2O + L-Methionine + Oxidized thioredoxin | cytosol | 1.8.4.14 | (WP_012073320.1 and WP_012073639.1) or (WP_012073320.1 and WP_012073641.1) or (WP_012073573.1 and WP_012073639.1) or (WP_012073573.1 and WP_012073641.1) | -
HSST: Homoserine O-succinyltransferase | L-Homoserine + Succinyl-CoA → CoA + O-Succinyl-L-homoserine | cytosol | 2.3.1.46 | - | -
SHSL2: O succinylhomoserine lyase  H2S | Hydrogen sulfide + O-Succinyl-L-homoserine → L-Homocysteine + Succinate | cytosol | 2.5.1.-, 2.5.1.48 | WP_012073574.1 | -
SHSL4r: O succinylhomoserine lyase  elimination   reversible | H2O + O-Succinyl-L-homoserine → 2-Oxobutanoate + H+ + Ammonium + Succinate | cytosol | 4.2.99.9 | WP_012073574.1 | -

Genes: WP_012073245.1, WP_012073354.1, WP_012072878.1, WP_012073151.1, WP_012073462.1, WP_012072583.1, WP_012072466.1, WP_012073320.1, WP_012073639.1, WP_012073641.1, WP_012073573.1, WP_012072438.1, WP_012073574.1